Lysine biosynthesis in Helicobacter acinonychis (strain Sheeba)
Subsystem of Path2Models BMID000000141242, a genome-scale metabolic model of Helicobacter acinonychis (strain Sheeba). It holds 14 reactions and 12 genes.
The model assigns no subsystems; reactions are grouped by the KEGG pathway of their KEGG reaction, so a group may be only a fragment of its pathway. Arrows are two-way because the pipeline did not curate directions.

reaction | equation | compartment | EC | gene rule | PMID
MNXR861_i: ATP:L-aspartate 4-phosphotransferase | ATP + L-aspartate(1-) ⇌ 4-phosphonato-L-aspartic acid(2-) + ADP | intracellular | 2.7.2.4 | HAC_RS06990 | -
MNXR832_i: L-Aspartate-4-semialdehyde:NADP+ oxidoreductase (phosphorylating) | H(+) + 4-phosphonato-L-aspartic acid(2-) + NADPH ⇌ L-aspartate 4-semialdehyde + NADP(+) + phosphate | intracellular | 1.2.1.11 | asd | -
MNXR3044_i: L-Homoserine:NAD+ oxidoreductase | H(+) + NADH(2-) + L-aspartate 4-semialdehyde ⇌ L-homoserine zwitterion + NAD(+) | intracellular | 1.1.1.3 | HAC_RS03175 | -
MNXR3045_i: L-homoserine:NADP+ oxidoreductase | H(+) + L-aspartate 4-semialdehyde + NADPH ⇌ L-homoserine zwitterion + NADP(+) | intracellular | 1.1.1.3 | HAC_RS03175 | -
MNXR1556_i: 2,3,4,5-Tetrahydrodipicolinate:NADP+ oxidoreductase | H(+) + NADPH + (S)-2,3-dihydrodipicolinate ⇌ (S)-2,3,4,5-tetrahydrodipicolinate(2-) + NADP(+) | intracellular | 1.3.1.26 | dapB | -
MNXR15595_i: 2,3,4,5-Tetrahydrodipicolinate:NAD+ oxidoreductase | H(+) + NADH(2-) + (S)-2,3-dihydrodipicolinate ⇌ (S)-2,3,4,5-tetrahydrodipicolinate(2-) + NAD(+) | intracellular | 1.3.1.26 | dapB | -
MNXR4761_i: N6-(L-1,3-Dicarboxypropyl)-L-lysine:NAD+ oxidoreductase (L-lysine-forming) | H2O + L-saccharopine + NAD(+) ⇌ H(+) + NADH(2-) + 2-oxoglutarate + L-lysinium(1+) | intracellular | 1.5.1.7 | HAC_RS00355 | -
MNXR1430_i: meso-2,6-diaminoheptanedioate carboxy-lyase (L-lysine-forming) | H(+) + meso-2,6-diaminopimelic acid dizwitterion ⇌ CO(2) + L-lysinium(1+) | intracellular | 4.1.1.20 | lysA | -
MNXR5036_i: Succinyl-CoA:2,3,4,5-tetrahydropyridine-2,6-dicarboxylate N-succinyltransferase | H2O + (S)-2,3,4,5-tetrahydrodipicolinate(2-) + succinyl-CoA(5-) ⇌ CoA + L-2-succinylamino-6-oxoheptanedioate(3-) | intracellular | 2.3.1.117 | HAC_RS03205 | -
MNXR61396_i: L-aspartate-4-semialdehyde hydro-lyase [adding pyruvate and cyclizing; (2S,4S)-4-hydroxy-2,3,4,5-tetrahydrodipicolinate-forming] | pyruvate + L-aspartate 4-semialdehyde ⇌ H(+) + H2O + (4S)-4-hydroxy-2,3,4,5-tetrahydro-(2S)-dipicolinate | intracellular | 4.3.3.-, 4.3.3.7 | dapA | -
MNXR5251_i: UDP-N-acetylmuramoyl-L-alanyl-D-glutamyl-meso-2,6-diaminoheptanedioate:D-alanyl-D-alanine ligase(ADP-forming) | H(+) + UDP-N-acetylmuramoyl-L-alanyl-D-glutamyl-6-carboxy-L-lysyl-D-alanyl-D-alanine + ADP + phosphate ⇌ UDP-N-acetylmuramoyl-L-alanyl-D-gamma-glutamyl-meso-2,6-diaminoheptanedioate(4-) + ATP + D-alanyl-D-alanine | intracellular | 6.3.2.10, 6.3.2.15 | HAC_RS02975 | -
MNXR5186_i: UDP-N-acetylmuramoyl-L-alanyl-D-glutamate:(L)-meso-2,6-diaminoheptanedioate gamma-ligase (ADP-forming) | H(+) + UDP-N-acetylmuramoyl-L-alanyl-D-gamma-glutamyl-meso-2,6-diaminoheptanedioate(4-) + ADP + phosphate ⇌ ATP + meso-2,6-diaminopimelic acid dizwitterion + UDP-N-acetylmuramoyl-L-alanyl-D-glutamate(4-) | intracellular | 6.3.2.13 | HAC_RS07460 | -
MNXR1432_i: LL-2,6-Diaminoheptanedioate 2-epimerase | (2S,6S)-2,6-diaminopimelic acid dizwitterion ⇌ meso-2,6-diaminopimelic acid dizwitterion | intracellular | 5.1.1.7 | dapF | -
MNXR4792_i: N-Succinyl-LL-2,6-diaminoheptanedioate amidohydrolase | succinate(2-) + (2S,6S)-2,6-diaminopimelic acid dizwitterion ⇌ N-(3-carboxylatopropionyl)-LL-2,6-diaminopimelate(2-) + H2O | intracellular | 3.5.1.18 | dapE | -

Genes: HAC_RS06990, asd, HAC_RS03175, HAC_RS02975, dapA, dapB, HAC_RS03205, dapE, dapF, lysA, HAC_RS00355, HAC_RS07460